Organism: Utricularia gibba
Source: MapMan bin assignment (PLAZA 5.0)

Genes assigned to this bin (6):
unitig_699.g19885, unitig_37.g12989, unitig_578.g16740, unitig_26.g10025, unitig_21.g20028, unitig_744.g24594

MapMan bin: Protein modification > phosphorylation > protein serine/threonine phosphatase superfamily > PPM/PP2C Mn/Mg-dependent phosphatase families > clade H phosphatase
Identifier: 18.4.25.2.8
Parent bin: Protein modification > phosphorylation > protein serine/threonine phosphatase superfamily > PPM/PP2C Mn/Mg-dependent phosphatase families
